Organism: Zoysia japonica ssp. nagirizaki
Source: MapMan bin assignment (PLAZA 5.0)

Genes assigned to this bin (2):
- Zjn_sc00002.1.g07780.1.sm.mk
- Zjn_sc00030.1.g00800.1.am.mk

MapMan bin: Solute transport > carrier-mediated transport > APC superfamily > aromatic amino acid transporter (HAAAP)
Identifier: 24.2.3.8
Parent bin: Solute transport > carrier-mediated transport > APC superfamily
